One subsystem of AGORA2 Roseburia inulinivorans ERR1022293, a genome-scale metabolic model of Roseburia inulinivorans ERR1022293, version 2.01: 20 reactions and 22 genes.

1. Alpha-Amylase, Extracellular (Strch1 -> Strch2)
   8 H2O + starch, structure 1 (1,6-{7[1,4-Glc], 4[1,4-Glc]}) => 8 D-glucose + starch, structure 2 (1,6-{2[1,4-Glc], [1,4-Glc]})  (extracellular space)

2. Oligo-1, 6-Glucosidase (Strch2 ->Strch3), Extracellular
   H2O + starch, structure 2 (1,6-{2[1,4-Glc], [1,4-Glc]}) => D-glucose + Maltose  (extracellular space)

3. Amylopectin hydrolysis
   Amylopectin, 900 repeat units + 299 H2O => 300 maltotriose  (extracellular space)

4. 1,4-beta-D-Glucan glucohydrolase, EC 3.2.1.21
   cellobiose + H2O => 2 D-glucose  (cytosol)
   Genes: ERR1022293.contigs.RAST.CDS.2901 or ERR1022293.contigs.RAST.CDS.3373 or ERR1022293.contigs.RAST.CDS.1134 or ERR1022293.contigs.RAST.CDS.594 or ERR1022293.contigs.RAST.CDS.2077 or ERR1022293.contigs.RAST.CDS.3508 or ERR1022293.contigs.RAST.CDS.1923 or ERR1022293.contigs.RAST.CDS.2903 or ERR1022293.contigs.RAST.CDS.2062 or ERR1022293.contigs.RAST.CDS.2499

5. beta-glucosidase (methyl-alpha-D-glucoside), EC 3.2.1.21
   H2O + alpha-Methyl-D-glucoside <=> D-glucose + methanol  (cytosol)
   Genes: ERR1022293.contigs.RAST.CDS.3373 or ERR1022293.contigs.RAST.CDS.2901 or ERR1022293.contigs.RAST.CDS.1134 or ERR1022293.contigs.RAST.CDS.594 or ERR1022293.contigs.RAST.CDS.3508 or ERR1022293.contigs.RAST.CDS.2077 or ERR1022293.contigs.RAST.CDS.1923 or ERR1022293.contigs.RAST.CDS.2062 or ERR1022293.contigs.RAST.CDS.2903 or ERR1022293.contigs.RAST.CDS.2499

6. beta-glucosidase, EC 3.2.1.21
   H2O + beta-Methylglucoside <=> D-glucose + methanol  (cytosol)
   Genes: ERR1022293.contigs.RAST.CDS.2901 or ERR1022293.contigs.RAST.CDS.3373 or ERR1022293.contigs.RAST.CDS.594 or ERR1022293.contigs.RAST.CDS.1134 or ERR1022293.contigs.RAST.CDS.1923 or ERR1022293.contigs.RAST.CDS.2077 or ERR1022293.contigs.RAST.CDS.3508 or ERR1022293.contigs.RAST.CDS.2499 or ERR1022293.contigs.RAST.CDS.2062 or ERR1022293.contigs.RAST.CDS.2903

7. Maltose phosphorylase, EC 2.4.1.8
   Maltose + phosphate <=> beta D-Glucose 1-phosphate + D-glucose  (cytosol)
   Genes: (ERR1022293.contigs.RAST.CDS.276 or ERR1022293.contigs.RAST.CDS.103 or ERR1022293.contigs.RAST.CDS.266 or ERR1022293.contigs.RAST.CDS.1728) and (ERR1022293.contigs.RAST.CDS.103 or ERR1022293.contigs.RAST.CDS.266 or ERR1022293.contigs.RAST.CDS.1728 or ERR1022293.contigs.RAST.CDS.276)

8. alpha,alpha-Trehalose:orthophosphate beta-D-glucosyltransferase, EC 2.4.1.64
   phosphate + Trehalose <=> beta D-Glucose 1-phosphate + D-glucose  (cytosol)
   Genes: (ERR1022293.contigs.RAST.CDS.276 or ERR1022293.contigs.RAST.CDS.1728 or ERR1022293.contigs.RAST.CDS.266 or ERR1022293.contigs.RAST.CDS.103) and (ERR1022293.contigs.RAST.CDS.103 or ERR1022293.contigs.RAST.CDS.266 or ERR1022293.contigs.RAST.CDS.1728 or ERR1022293.contigs.RAST.CDS.276)

9. beta-fructofuranosidase, EC 3.2.1.26
   H2O + Sucrose 6-phosphate => D-Fructose + D-Glucose 6-phosphate  (cytosol)

10. glycogen synthase (ADPGlc), EC 2.4.1.21
   ADP alpha-D-glucoside(2-) => ADP + Glycogen + H+  (cytosol)
   Genes: ERR1022293.contigs.RAST.CDS.3204 or ERR1022293.contigs.RAST.CDS.2217

11. glycogen phosphorylase
   Glycogen + phosphate => D-Glucose 1-phosphate  (cytosol)
   Genes: ERR1022293.contigs.RAST.CDS.2353 or ERR1022293.contigs.RAST.CDS.2380

12. Glucose-1-phosphate cytidylyltransferase (EC 2.7.7.33)
   CTP + D-Glucose 1-phosphate + H+ <=> CDPglucose + Diphosphate  (cytosol)
   Genes: ERR1022293.contigs.RAST.CDS.2766

13. maltose-6-phosphate hydrolase, EC 3.2.1.122
   H2O + Maltose 6-phosphate => D-Glucose 6-phosphate + D-glucose  (cytosol)

14. Maltodextrin Glucosidase (Maltotriose), EC 3.2.1.20
   H2O + maltotriose => D-glucose + Maltose  (cytosol)

15. Amylomaltase (maltotriose), EC 2.4.1.25
   Maltose + maltotriose => D-glucose + Maltotetraose  (cytosol)
   Genes: ERR1022293.contigs.RAST.CDS.365 or ERR1022293.contigs.RAST.CDS.511

16. Amylomaltase (maltotetraose), EC 2.4.1.25
   Maltose + Maltotetraose => D-glucose + maltopentaose  (cytosol)
   Genes: ERR1022293.contigs.RAST.CDS.511 or ERR1022293.contigs.RAST.CDS.365

17. Amylomaltase (maltopentaose), EC 2.4.1.25
   Maltose + maltopentaose => D-glucose + Maltohexaose  (cytosol)
   Genes: ERR1022293.contigs.RAST.CDS.511 or ERR1022293.contigs.RAST.CDS.365

18. Amylomaltase (maltohexaose), EC 2.4.1.25
   Maltose + Maltohexaose => D-glucose + maltoheptaose  (cytosol)
   Genes: ERR1022293.contigs.RAST.CDS.365 or ERR1022293.contigs.RAST.CDS.511

19. Alpha-Glucosidase, EC 3.2.1.20
   H2O + Maltose => 2 D-glucose  (cytosol)
   Genes: ERR1022293.contigs.RAST.CDS.895

20. pullulane hydrolysis by alpha-1,6 pullulanase and alpha-amylase, EC 3.2.1.41
   399 H2O + pullulan (n=1200 repeat units, alpha-1,4 and alph-1,6 bounds) => 400 maltotriose  (extracellular space)

Genes: ERR1022293.contigs.RAST.CDS.365, ERR1022293.contigs.RAST.CDS.511, ERR1022293.contigs.RAST.CDS.2901, ERR1022293.contigs.RAST.CDS.3373, ERR1022293.contigs.RAST.CDS.1134, ERR1022293.contigs.RAST.CDS.594, ERR1022293.contigs.RAST.CDS.2077, ERR1022293.contigs.RAST.CDS.3508, ERR1022293.contigs.RAST.CDS.1923, ERR1022293.contigs.RAST.CDS.2903, ERR1022293.contigs.RAST.CDS.2062, ERR1022293.contigs.RAST.CDS.2499, ERR1022293.contigs.RAST.CDS.2766, ERR1022293.contigs.RAST.CDS.2353, ERR1022293.contigs.RAST.CDS.2380, ERR1022293.contigs.RAST.CDS.3204, ERR1022293.contigs.RAST.CDS.2217, ERR1022293.contigs.RAST.CDS.895, ERR1022293.contigs.RAST.CDS.276, ERR1022293.contigs.RAST.CDS.103, ERR1022293.contigs.RAST.CDS.266, ERR1022293.contigs.RAST.CDS.1728

Subsystem: Starch and sucrose metabolism